Organism: Spirodela polyrhiza
Source: MapMan bin assignment (PLAZA 5.0)

Genes assigned to this bin (3):
- Spipo22G0030700
- Spipo22G0030900
- Spipo31G0002300

MapMan bin: Redox homeostasis > tocopherol biosynthesis > phytol kinase (VTE5)
Identifier: 10.6.7
Parent bin: Redox homeostasis > tocopherol biosynthesis
